Molybdopterin biosynthesis in Chryseotalea WA131a

Genome GCA_025370075.1 (Bacteroidota); 7 of 12 orthologous groups present.

- MoaA, GTP 3',8-cyclase MoaA (COG2896; EC 4.1.99.22): KA713_07650 (UXE68438.1, 331 aa)
- MoaC, Molybdenum cofactor biosynthesis enzyme MoaC (COG0315; EC 4.6.1.17): KA713_06855 (UXE68293.1, 157 aa)
- MoaE, Molybdopterin synthase catalytic subunit MoaE (COG0314; EC 2.8.1.12): KA713_07660 (UXE68440.1, 136 aa)
- MoaD, Molybdopterin synthase sulfur carrier subunit MoaD (COG1977; EC 2.8.1.12): KA713_07655 (UXE68439.1, 79 aa)
- ThiF, Molybdopterin biosynthesis adenylyltransferase (COG0476; EC 2.7.7.80): KA713_19500 (UXE66600.1, 374 aa)
- MoeA, Molybdopterin Mo-transferase (COG0303; EC 2.10.1.1): KA713_06850 (UXE68292.1, 395 aa)
- MoaB, Molybdopterin adenylyltransferase MoaB/MogA (COG0521; EC 2.7.7.75): KA713_19155 (UXE69198.1, 177 aa)
Not found in this genome: ModA (COG0725), ModB (COG4149), ModC (COG4148), MobA (COG0746), MobB (COG1763)
